Organism: Ovis aries

Ligands in cell-cell communication lists:
NMS: listed by ConnectomeDB2025; inferred from the human pair; PMID 15635449
NMU: listed by ConnectomeDB2025; inferred from the human pair; PMID 10894543, 10899166, 15292653, 15331768

Receptor: NMUR2